L-histidine degradation into L-glutamate in Flavobacterium cutihirudinis

Class: Amino-acid degradation. Proteins placed by automatic annotation (unreviewed entries).

Sub-pathway: N-formimidoyl-L-glutamate from L-histidine
Step 1 of 3: histidine ammonia-lyase (EC 4.3.1.3). Genes: BD847_0513 (A0A3D9G0E6)
  L-histidine = trans-urocanate + NH4(+) [RHEA:21232]
Step 2 of 3: urocanate hydratase (EC 4.2.1.49). Genes: BD847_3641 (A0A3D9FQZ4)
  4-imidazolone-5-propanoate = trans-urocanate + H2O [RHEA:13101]
Step 3 of 3: imidazolonepropionase (EC 3.5.2.7). Genes: hutI (BD847_2430, A0A3D9FS48)
  4-imidazolone-5-propanoate + H2O = N-formimidoyl-L-glutamate [RHEA:23660]
